Pathway: Vitamin B6 metabolism - Fretibacterium fastidiosum
KEGG pathway sbr00750
Organism: Fretibacterium fastidiosum (Prokaryotes > Bacteria > Synergistota > Fretibacterium)
The steps and any description are KEGG's general ones. This genome's genes are matched to them by orthology.
Only part of this genome's gene assignments is listed here.
Class: Metabolism > Metabolism of cofactors and vitamins

## Reactions
- O-Phospho-4-hydroxy-L-threonine => 4-Hydroxy-L-threonine. O-Phospho-4-hydroxy-L-threonine + H2O <=> 4-Hydroxy-L-threonine + Orthophosphate (R05086, EC 4.2.3.1). Catalysed by threonine synthase: SY1_23320.
